Streptomycin biosynthesis - Paraburkholderia acidisoli
KEGG pathway pacs00521
Organism: Paraburkholderia acidisoli (Prokaryotes > Bacteria > Betaproteobacteria > Paraburkholderia)
Derived from the reference map by orthology, which does not show that the pathway is active here.
Class: Metabolism > Biosynthesis of other secondary metabolites

[dTDP-L-Rha biosynthesis, Glc-1P => dTDP-L-Rha (module M00793, complete in this genome)]
1) D-Glucose 1-phosphate => dTDP-glucose. dTTP + D-Glucose 1-phosphate <=> Diphosphate + dTDP-glucose (R02328, EC 2.7.7.24). Catalysed by glucose-1-phosphate thymidylyltransferase: rfbA (FAZ98_03025).
2) dTDP-glucose => dTDP-4-oxo-6-deoxy-D-glucose. dTDP-glucose <=> dTDP-4-oxo-6-deoxy-D-glucose + H2O (R06513, EC 4.2.1.46). Catalysed by dTDP-glucose 4,6-dehydratase: rfbB (FAZ98_03020).
3) dTDP-4-oxo-6-deoxy-D-glucose <=> dTDP-4-dehydro-beta-L-rhamnose (R06514, EC 5.1.3.13). Catalysed by dTDP-4-dehydrorhamnose 3,5-epimerase: rfbC (FAZ98_03030).
4) dTDP-4-dehydro-beta-L-rhamnose => dTDP-L-rhamnose. dTDP-L-rhamnose + NADP+ <=> dTDP-4-dehydro-beta-L-rhamnose + NADPH + H+ (R02777, EC 1.1.1.133). Catalysed by dTDP-4-dehydrorhamnose reductase: rfbD (FAZ98_03035), FAZ98_08940.

[Further reactions]
D-Glucose 1-phosphate <=> D-Glucose 6-phosphate (R08639, EC 5.4.2.2). Catalysed by phosphomannomutase / phosphoglucomutase: FAZ98_03205.
1D-myo-Inositol 3-phosphate => myo-Inositol. 1D-myo-Inositol 3-phosphate + H2O <=> myo-Inositol + Orthophosphate (R01187, EC 3.1.3.25). Catalysed by myo-inositol-1(or 4)-monophosphatase: FAZ98_05850, FAZ98_29940.
myo-Inositol => 2,4,6/3,5-Pentahydroxycyclohexanone. myo-Inositol + NAD+ <=> 2,4,6/3,5-Pentahydroxycyclohexanone + NADH + H+ (R01183, EC 1.1.1.18). Catalysed by myo-inositol 2-dehydrogenase / D-chiro-inositol 1-dehydrogenase: iolG (FAZ98_04875).
D-Glucose => D-Glucose 6-phosphate. ATP + D-Glucose <=> ADP + D-Glucose 6-phosphate (R00299, EC 2.7.1.2). Catalysed by glucokinase: FAZ98_10255.

[Modules complete in this genome]
dTDP-L-Rha biosynthesis, Glc-1P => dTDP-L-Rha (M00793)
